Organism: Rhizobium favelukesii. Proteins placed by automatic annotation (unreviewed entries).

Sub-pathway: sirohydrochlorin from precorrin-2
Step 1 of 1: precorrin-2 dehydrogenase (EC 1.3.1.76). Genes: cysG1 (LPU83_2534, G3GMT6), cysG3 (LPU83_3528, W6RD12)
  precorrin-2 + NAD(+) = sirohydrochlorin + NADH + 2 H(+) [RHEA:15613]

Not placed at a step:
Other members. Genes: cobA (LPU83_2125, W6R929)

Pathway: siroheme biosynthesis (porphyrin-containing compound metabolism) in Rhizobium favelukesii.
